MapMan bin: Cell cycle organisation > organelle division > plastid division > FtsZ prokaryotic-tubulin filaments > component FtsZ1
Species: Triticum aestivum
Database: MapMan bin assignment (PLAZA 5.0)
Identifier: 13.6.1.1.1
Parent bin: Cell cycle organisation > organelle division > plastid division > FtsZ prokaryotic-tubulin filaments

Genes assigned to this bin (3):
- LOC123046935 (cell division protein FtsZ homolog 1, chloroplastic)
- LOC123054765 (cell division protein FtsZ homolog 1, chloroplastic)
- LOC123190608 (cell division protein FtsZ homolog 1, chloroplastic)
